D-alanine biosynthesis in Candidatus Chromulinivorax destructor

Class: Amino-acid biosynthesis. Proteins placed by automatic annotation (unreviewed entries).

Sub-pathway: D-alanine from L-alanine
Step 1 of 1: alanine racemase (EC 5.1.1.1). Genes: alr (C0J27_04030, A0A345ZC69)
  L-alanine = D-alanine [RHEA:20249]
